Organism: Oryza sativa ssp. japonica
Source: MapMan bin assignment (PLAZA 5.0)

Regulatory protein (2):
LOC4341802, LOC4328427

MapMan bin: Cell cycle organisation > mitosis and meiosis > sister chromatid separation > meiosis II spindle orientation
Identifier: 13.3.4.6
Parent bin: Cell cycle organisation > mitosis and meiosis > sister chromatid separation
Child terms with annotated genes: Cell cycle organisation > mitosis and meiosis > sister chromatid separation > meiosis II spindle orientation > regulatory protein (JASON) (2)
